One subsystem of EMBL GEMs Bartonella ancashensis 20 00, a genome-scale metabolic model of Bartonella ancashensis 20 00: 4 reactions.
The model file names no subsystems; reactions are grouped by the subsystem or pathway that their identifiers have in BiGG, VMH, KEGG or MetaCyc, so a group may be only a fragment of its pathway.

1. FAO10
   ATP + 9 CoA + 7 FAD + 8 H2O + 8 NAD+ + Octadecenoate (n-C18:1) => 9 Acetyl-CoA + AMP + 7 FADH2 + 8 H+ + 8 NADH + Diphosphate  (cytosol)

2. FAO11
   ATP + 8 CoA + 6 FAD + 7 H2O + Hexadecenoate (n-C16:1) + 7 NAD+ => 8 Acetyl-CoA + AMP + 6 FADH2 + 7 H+ + 7 NADH + Diphosphate  (cytosol)

3. Fatty acid oxidation (n-C16:0)
   ATP + 8 CoA + 7 FAD + 7 H2O + Hexadecanoate (n-C16:0) + 7 NAD+ => 8 Acetyl-CoA + AMP + 7 FADH2 + 7 H+ + 7 NADH + Diphosphate  (cytosol)

4. Fatty acid oxidation (octadecanoate)
   ATP + 9 CoA + 8 FAD + 8 H2O + 8 NAD+ + Octadecanoate (n-C18:0) => 9 Acetyl-CoA + AMP + 8 FADH2 + 8 H+ + 8 NADH + Diphosphate  (cytosol)

Subsystem: Fatty Acid Metabolism